(R)-pantothenate biosynthesis in Pseudoramibacter porci

Class: Cofactor biosynthesis. Proteins placed by automatic annotation (unreviewed entries).

Sub-pathway: (R)-pantoate from 3-methyl-2-oxobutanoate
Step 2 of 2: 2-dehydropantoate 2-reductase (EC 1.1.1.169). Genes: FYJ52_08090 (A0A7X2NH25)
  (R)-pantoate + NADP(+) = 2-dehydropantoate + NADPH + H(+) [RHEA:16233]
